# Various types of N-glycan biosynthesis - Anopheles funestus (African malaria mosquito)
KEGG pathway afun00513
Organism: Anopheles funestus (African malaria mosquito) (Eukaryotes > Animals > Insects > Diptera)
The steps and any description are KEGG's general ones. This genome's genes are matched to them by orthology.
Class: Metabolism > Glycan biosynthesis and metabolism

## Reactions
- (Glc)3 (GlcNAc)2 (Man)9 (PP-Dol)1 + Protein asparagine => Dolichyl diphosphate + (Glc)3 (GlcNAc)2 (Man)9 (Asn)1. Protein asparagine + G00008 <=> Dolichyl diphosphate + G00009 (R05976, EC 2.4.99.18). Catalysed by dolichyl-diphosphooligosaccharide---protein glycosyltransferase subunit 4: 125767745; dolichyl-diphosphooligosaccharide---protein glycosyltransferase: Stt3A (125764168), Stt3B (125764970); dolichyl-diphosphooligosaccharide---protein glycosyltransferase subunit 1 (ribophorin I): 125766645; dolichyl-diphosphooligosaccharide---protein glycosyltransferase subunit 2 (ribophorin II): OstDelta (125769934); dolichyl-diphosphooligosaccharide---protein glycosyltransferase subunit DAD1/OST2: Dad1 (125761180); dolichyl-diphosphooligosaccharide---protein glycosyltransferase subunit DDOST/WBP1: Ost48 (125771979); dolichyl-diphosphooligosaccharide---protein glycosyltransferase subunit MAGT1/TUSC3: Ostgamma (125775134); oligosaccharyltransferase complex subunit OSTC: 125761171; transmembrane protein 258: kud (125769316); dolichyl-diphosphooligosaccharide--protein glycosyltransferase subunit KCP2: 125763275.
- (GlcNAc)2 (Man)9 (Asn)1 => (GlcNAc)2 (Man)8 (Asn)1. H2O + G00011 <=> D-Mannose + G10694 (R06722, EC 3.2.1.209). Catalysed by endoplasmic reticulum Man9GlcNAc2 1,2-alpha-mannosidase: alpha-Man-Ib (125765261).
- (GlcNAc)2 (Man)8 (Asn)1 => (GlcNAc)2 (Man)5 (Asn)1. G10694 + 3 H2O <=> G00012 + 3 D-Mannose (R12479, EC 3.2.1.113). Catalysed by mannosyl-oligosaccharide alpha-1,2-mannosidase: alpha-Man-Ia (125768314).
- (GlcNAc)2 (Man)5 (Asn)1 => (GlcNAc)3 (Man)5 (Asn)1. UDP-N-acetyl-D-glucosamine + G00012 <=> UDP + G00013 (R05983, EC 2.4.1.101). Catalysed by alpha-1,3-mannosyl-glycoprotein beta-1,2-N-acetylglucosaminyltransferase: 125769186.
- (GlcNAc)3 (Man)5 (Asn)1 => (GlcNAc)3 (Man)3 (Asn)1. G00013 + 2 H2O <=> G00014 + 2 alpha-D-Mannose (R05984, EC 3.2.1.114). Catalysed by alpha-mannosidase II: alpha-Man-IIa (125764931).
- (GlcNAc)3 (Man)3 (Asn)1 => (GlcNAc)4 (Man)3 (Asn)1. UDP-N-acetyl-D-glucosamine + G00014 <=> UDP + G00015 (R05985, EC 2.4.1.143). Catalysed by alpha-1,6-mannosyl-glycoprotein beta-1,2-N-acetylglucosaminyltransferase: Mgat2 (125760789).
- (GlcNAc)4 (Man)3 (Asn)1 => Core fucose. GDP-L-fucose + G00015 <=> GDP + Core fucose (R05988, EC 2.4.1.68). Catalysed by glycoprotein 6-alpha-L-fucosyltransferase: FucT6 (125760900).
- (GlcNAc)4 (Man)3 (Xyl)1 (Asn)1 => (GlcNAc)4 (LFuc)1 (Man)3 (Xyl)1 (Asn)1. GDP-L-fucose + G00179 <=> GDP + G13056 (R09318, EC 2.4.1.214). Catalysed by glycoprotein 3-alpha-L-fucosyltransferase: FucTA (125765052).
- (GlcNAc)3 (Man)3 (Asn)1 => (GlcNAc)3 (LFuc)1 (Man)3 (Asn)1. GDP-L-fucose + G00014 <=> GDP + G10770 (R09319, EC 2.4.1.68). Catalysed by glycoprotein 6-alpha-L-fucosyltransferase: FucT6.
- (Gal)1 (GlcNAc)3 (LFuc)1 (Man)3 (Asn)1 => (Gal)1 (GlcNAc)2 (LFuc)1 (Man)3 (Asn)1. G13057 + H2O <=> N-Acetyl-D-glucosamine + G13058 (R09323, EC 3.2.1.52). Catalysed by hexosaminidase: 125766545.
- (Gal)1 (GlcNAc)2 (LFuc)1 (Man)3 (Asn)1 => (Gal)1 (GlcNAc)2 (LFuc)2 (Man)3 (Asn)1. GDP-L-fucose + G13058 <=> GDP + G13059 (R09324, EC 2.4.1.-). Catalysed by alpha-1,3-fucosyltransferase: 125762833.
- (GlcNAc)3 (LFuc)1 (Man)3 (Asn)1 => (GlcNAc)3 (LFuc)2 (Man)3. GDP-L-fucose + G10770 <=> GDP + G05477 (R11318, EC 2.4.1.214). Catalysed by glycoprotein 3-alpha-L-fucosyltransferase: FucTA.
- (GlcNAc)3 (LFuc)2 (Man)3 => (GlcNAc)2 (LFuc)2 (Man)3 (Asn)1. G05477 + H2O <=> G10920 + N-Acetyl-D-glucosamine (R11317, EC 3.2.1.52). Catalysed by beta-hexosaminidase Fdl: 125768989.
- UDP-N-acetyl-D-glucosamine + N-Acetyl-D-glucosaminyldiphosphodolichol <=> UDP + N,N'-Chitobiosyldiphosphodolichol (R05970, EC 2.4.1.141). Catalysed by beta-1,4-N-acetylglucosaminyltransferase: Alg13 (125766382); beta-1,4-N-acetylglucosaminyltransferase: Alg14 (125760658).
- GDP-D-mannose + N,N'-Chitobiosyldiphosphodolichol <=> GDP + G00003 (R05972, EC 2.4.1.142). Catalysed by beta-1,4-mannosyltransferase: Alg1 (125761716).
- GDP-D-mannose + G00003 <=> GDP + G00004 (R05973, EC 2.4.1.132). Catalysed by alpha-1,3/alpha-1,6-mannosyltransferase: Alg2 (125761537).
- UDP-N-acetyl-D-glucosamine + G00015 <=> UDP + G00020 (R05987, EC 2.4.1.145). Catalysed by alpha-1,3-mannosylglycoprotein beta-1,4-N-acetylglucosaminyltransferase A/B: Mgat4a (125767847).
- G00005 + GDP-D-mannose <=> G10526 + GDP (R06127, EC 2.4.1.131). Catalysed by alpha-1,2-mannosyltransferase: Alg11 (125770854).
- G10526 + GDP-D-mannose <=> G00006 + GDP (R06128, EC 2.4.1.131). Catalysed by alpha-1,2-mannosyltransferase: Alg11.
- GDP-D-mannose + G00004 <=> GDP + G00005 (R06238, EC 2.4.1.257). Catalysed by alpha-1,3/alpha-1,6-mannosyltransferase: Alg2.
- Dolichyl phosphate D-mannose + G00006 <=> Dolichyl phosphate + G10595 (R06258, EC 2.4.1.258). Catalysed by alpha-1,3-mannosyltransferase: Alg3 (125770663).
- Dolichyl phosphate D-mannose + G10596 <=> Dolichyl phosphate + G10597 (R06260, EC 2.4.1.260). Catalysed by alpha-1,6-mannosyltransferase: Alg12 (125763089).
- Dolichyl phosphate D-mannose + G10597 <=> Dolichyl phosphate + G00007 (R06261, EC 2.4.1.261). Catalysed by alpha-1,2-mannosyltransferase: Alg9 (125763251).

## Interactions and regulation (reference wiring, genes placed by orthology)
- Key: -> activation, -| inhibition, => induced expression, =| repressed expression, --- binding, -+- dissociation, ..> indirect effect, -/- lost interaction, ... state change.
- alpha-Man-Ib is linked to alpha-Man-Ia (relation type not given)
- alpha-Man-Ia is linked to 125769186 [MGAT1] (relation type not given)
- 125769186 [MGAT1] is linked to alpha-Man-IIa (relation type not given)
- alpha-Man-IIa is linked to Mgat2 (relation type not given)
- FucTA is linked to Hexo2/Hexo1/125761641 [HEXA_B] (relation type not given)

## Other genes on the map
- Hexo2 (125760974): chitooligosaccharidolytic beta-N-acetylglucosaminidase [K12373; EC 3.2.1.52]
- 125761641: beta-hexosaminidase subunit beta-like [K12373; EC 3.2.1.52]
- Hexo1 (125769209): chitooligosaccharidolytic beta-N-acetylglucosaminidase isoform X1 [K12373; EC 3.2.1.52]

## Compounds on the reference map, across all species
(GlcNAc)2 (Man)9 (Asn)1; (GlcNAc)2 (Man)5 (Asn)1; (GlcNAc)3 (Man)5 (Asn)1; (GlcNAc)3 (Man)3 (Asn)1; (GlcNAc)4 (Man)3 (Asn)1; Core fucose; (Gal)2 (GlcNAc)4 (LFuc)1 (Man)3 (Asn)1; (GlcNAc)4 (Man)3 (Xyl)1 (Asn)1; (GlcNAc)2 (Man)9 (Asn)1; (GlcNAc)3 (LFuc)2 (Man)3; (GlcNAc)2 (LFuc)1 (Man)3 (Xyl)1 (Asn)1; (GlcNAc)2 (Man)8 (Asn)1; (Gal)2 (GlcNAc)4 (LFuc)1 (Man)3 (Neu5Ac)2 (Asn)1; (GlcNAc)3 (LFuc)1 (Man)3 (Asn)1; (GlcNAc)2 (Man)10 (Asn)1; (GlcNAc)2 (LFuc)2 (Man)3 (Asn)1; (GalNAc)2 (GlcNAc)4 (LFuc)1 (Man)3 (Asn)1; (GlcNAc)2 (Man)13 (Asn)1; (GalNAc)2 (GlcNAc)4 (LFuc)1 (Man)3 (S)2 (Asn)1; (Gal)2 (GlcNAc)4 (LFuc)3 (Man)3 (Xyl)1 (Asn)1; (GlcNAc)2 (Man)15 (Asn)1; (GlcNAc)2 (Man)15 (Asn)1; (GlcNAc)2 (Man)19 (Asn)1; (GlcNAc)2 (Man)23 (Asn)1; (GlcNAc)2 (Man)24 (P)1 (Asn)1; (GlcNAc)2 (Man)31 (P)1 (Asn)1; (Gal)2 (GlcNAc)4 (LFuc)1 (Man)3 (Xyl)1 (Asn)1; (GlcNAc)4 (LFuc)1 (Man)3 (Xyl)1 (Asn)1; (Gal)1 (GlcNAc)3 (LFuc)1 (Man)3 (Asn)1; (Gal)1 (GlcNAc)2 (LFuc)1 (Man)3 (Asn)1; (Gal)1 (GlcNAc)2 (LFuc)2 (Man)3 (Asn)1

## Modules complete in this genome
- N-glycosylation by oligosaccharyltransferase (M00072)

## Related pathways
- N-Glycan biosynthesis
